Acetyl-CoA biosynthesis in Nocardiopsis flavescens

Class: Metabolic intermediate biosynthesis. Proteins placed by automatic annotation (unreviewed entries).

Sub-pathway: acetyl-CoA from acetate
Step 1 of 2: acetate kinase (EC 2.7.2.1). Genes: ackA (SAMN05421803_101122, A0A1M6AVK6)
  acetate + ATP = acetyl phosphate + ADP [RHEA:11352]
